Cell cycle organisation > mitosis and meiosis > metaphase to anaphase transition > Anaphase-Promoting Complex/Cyclosome (APC/C)-dependent ubiquitination > APC/C E3 ubiquitin protein ligase complex > catalytic core subcomplex > component APC11
Lactuca sativa, MapMan bin assignment (PLAZA 5.0)

Identifier: 13.3.3.1.1.3.3
Parent bin: Cell cycle organisation > mitosis and meiosis > metaphase to anaphase transition > Anaphase-Promoting Complex/Cyclosome (APC/C)-dependent ubiquitination > APC/C E3 ubiquitin protein ligase complex > catalytic core subcomplex

Genes assigned to this bin (1):
- Lsat_1_v5_gn_5_34581
